MapMan bin: Amino acid metabolism > degradation > proline
Species: Oryza sativa Kitaake
Database: MapMan bin assignment (PLAZA 5.0)
Identifier: 4.2.3
Parent bin: Amino acid metabolism > degradation
Child terms with annotated genes: Amino acid metabolism > degradation > proline > proline dehydrogenase (1); Amino acid metabolism > degradation > proline > delta-1-pyrroline-5-carboxylate dehydrogenase (1)

Amino acid metabolism > degradation > proline > proline dehydrogenase (1):
- OsKitaake10g184200

Amino acid metabolism > degradation > proline > delta-1-pyrroline-5-carboxylate dehydrogenase (1):
- OsKitaake05g240900
